A KEGG organism pathway
Organism: Acidipropionibacterium acidipropionici ATCC 4875 (Prokaryotes > Bacteria > Actinomycetota > Acidipropionibacterium)
Projected from a reference pathway through KEGG orthologs, so not all of it need apply to this organism.

## Reaction sequence 1 (genes listed for only part of it)
(1) D-Galactose <=> alpha-D-Galactose (R10619, EC 5.1.3.3). Catalysed by aldose 1-epimerase: PACID_15280.
(2) alpha-D-Galactose => alpha-D-Galactose 1-phosphate. ATP + alpha-D-Galactose <=> ADP + alpha-D-Galactose 1-phosphate (R01092, EC 2.7.1.6). Catalysed by galactokinase: PACID_26600, PACID_30820.
(3) alpha-D-Galactose 1-phosphate + UDP-glucose <=> UDP-alpha-D-galactose + D-Glucose 1-phosphate. Reaction R00955. No gene is listed for this step.
(4) UDP-alpha-D-galactose <=> UDP-glucose. UDP-glucose <=> UDP-alpha-D-galactose (R00291, EC 5.1.3.2). Catalysed by UDP-glucose 4-epimerase: galE (PACID_01690), PACID_03890.

## Further reactions
- D-Tagatose 6-phosphate <=> D-Tagatose 1,6-bisphosphate. D-Tagatose 6-phosphate + ATP <=> D-Tagatose 1,6-bisphosphate + ADP (R03236, EC 2.7.1.11). Catalysed by 6-phosphofructokinase 1: PACID_33140; 6-phosphofructokinase 2: pfkB (PACID_04780); ATP-dependent phosphofructokinase / diphosphate-dependent phosphofructokinase: PACID_02270.
- D-Tagatose 6-phosphate <=> D-Tagatose 1,6-bisphosphate. CTP + D-Tagatose 6-phosphate <=> CDP + D-Tagatose 1,6-bisphosphate (R03237, EC 2.7.1.11). Catalysed by 6-phosphofructokinase 1: PACID_33140; 6-phosphofructokinase 2: pfkB.
- D-Tagatose 6-phosphate <=> D-Tagatose 1,6-bisphosphate. UTP + D-Tagatose 6-phosphate <=> UDP + D-Tagatose 1,6-bisphosphate (R03238, EC 2.7.1.11). Catalysed by 6-phosphofructokinase 1: PACID_33140; 6-phosphofructokinase 2: pfkB.
- D-Tagatose 6-phosphate <=> D-Tagatose 1,6-bisphosphate. ITP + D-Tagatose 6-phosphate <=> IDP + D-Tagatose 1,6-bisphosphate (R03239, EC 2.7.1.11). Catalysed by 6-phosphofructokinase 1: PACID_33140; 6-phosphofructokinase 2: pfkB.
- Galactitol => Galactitol 1-phosphate. Galactitol + Protein N(pi)-phospho-L-histidine <=> Galactitol 1-phosphate + Protein histidine (R05570, EC 2.7.1.200). Catalysed by galactitol PTS system EIIA component: PACID_00930, PACID_08110; galactitol PTS system EIIB component: PACID_00910, PACID_08140; galactitol PTS system EIIC component: PACID_00920, PACID_08130.
- D-Galactose <=> D-Tagatose (R13545, EC 5.3.1.4). Catalysed by L-arabinose isomerase: PACID_21100.
- Lactose => alpha-D-Glucose + D-Galactose. Lactose + H2O <=> alpha-D-Glucose + D-Galactose (R01678, EC 3.2.1.23). Catalysed by beta-galactosidase: PACID_00360, PACID_03910.
- alpha-D-Glucose <=> alpha-D-Glucose 6-phosphate. ATP + alpha-D-Glucose <=> ADP + alpha-D-Glucose 6-phosphate (R01786, EC 2.7.1.2). Catalysed by glucokinase: PACID_12410.
- Galactan => D-Galactose. Galactan + H2O <=> D-Galactose + Galactan (R01105, EC 3.2.1.23). Catalysed by beta-galactosidase: PACID_00360, PACID_03910; beta-galactosidase: PACID_05380, PACID_06080.
- alpha-D-Galactosyl-(1->3)-1D-myo-inositol <=> D-Galactose + myo-Inositol. alpha-D-Galactosyl-(1->3)-1D-myo-inositol + H2O <=> myo-Inositol + D-Galactose (R01194, EC 3.2.1.22). Catalysed by alpha-galactosidase: PACID_03120, PACID_06900, PACID_07300, PACID_32100.
- Raffinose => Sucrose. Raffinose + H2O <=> D-Galactose + Sucrose (R01103, EC 3.2.1.22). Catalysed by alpha-galactosidase: PACID_03120, PACID_06900, PACID_07300, PACID_32100.
- Sucrose => D-Glucose + D-Fructose. Sucrose + H2O <=> D-Fructose + D-Glucose (R00801, EC 3.2.1.10, 3.2.1.20, 3.2.1.26). Catalysed by oligo-1,6-glucosidase: PACID_31800; alpha-glucosidase: PACID_31870, PACID_32020; beta-fructofuranosidase: PACID_33010.
- Raffinose => Melibiose. Raffinose + H2O <=> Melibiose + D-Fructose (R02410, EC 3.2.1.26). Catalysed by beta-fructofuranosidase: PACID_33010.
- Melibiose => D-Galactose + D-Glucose. Melibiose + H2O <=> D-Galactose + D-Glucose (R01101, EC 3.2.1.22). Catalysed by alpha-galactosidase: PACID_03120, PACID_06900, PACID_07300, PACID_32100.
- Stachyose => D-Galactose + Raffinose. Stachyose + H2O <=> Raffinose + D-Galactose (R03634, EC 3.2.1.22). Catalysed by alpha-galactosidase: PACID_03120, PACID_06900, PACID_07300, PACID_32100.
- Stachyose => D-Gal alpha 1->6D-Gal alpha 1->6D-Glucose. Stachyose + H2O <=> D-Gal alpha 1->6D-Gal alpha 1->6D-Glucose + D-Fructose (R03635, EC 3.2.1.26). Catalysed by beta-fructofuranosidase: PACID_33010.
- D-Gal alpha 1->6D-Gal alpha 1->6D-Glucose => Melibiose + D-Galactose. D-Gal alpha 1->6D-Gal alpha 1->6D-Glucose + H2O <=> D-Galactose + Melibiose (R05549, EC 3.2.1.22). Catalysed by alpha-galactosidase: PACID_03120, PACID_06900, PACID_07300, PACID_32100.
- D-Glucose 1-phosphate <=> UDP-glucose. UTP + D-Glucose 1-phosphate <=> Diphosphate + UDP-glucose (R00289, EC 2.7.7.9). Catalysed by UTP--glucose-1-phosphate uridylyltransferase: PACID_09400.
- D-Glucose 1-phosphate <=> alpha-D-Glucose 6-phosphate (R00959, EC 5.4.2.2). Catalysed by phosphoglucomutase: pgm (PACID_19220).
- 3-beta-D-Galactosyl-sn-glycerol <=> Glycerol + D-Galactose. 3-beta-D-Galactosyl-sn-glycerol + H2O <=> D-Galactose + Glycerol (R01104, EC 3.2.1.22). Catalysed by alpha-galactosidase: PACID_03120, PACID_06900, PACID_07300, PACID_32100.
- Epimelibiose <=> D-Mannose + D-Galactose. Epimelibiose + H2O <=> D-Mannose + D-Galactose (R01329, EC 3.2.1.22). Catalysed by alpha-galactosidase: PACID_03120, PACID_06900, PACID_07300, PACID_32100.
- Melibiitol <=> D-Sorbitol + D-Galactose. Melibiitol + H2O <=> D-Sorbitol + D-Galactose (R02926, EC 3.2.1.22). Catalysed by alpha-galactosidase: PACID_03120, PACID_06900, PACID_07300, PACID_32100.

The pathway described above: Galactose metabolism - Acidipropionibacterium acidipropionici ATCC 4875
KEGG pathway pbo00052
Class: Metabolism > Carbohydrate metabolism
